# Chlorocyclohexane and chlorobenzene degradation - Brachybacterium saurashtrense
KEGG pathway bsau00361
Organism: Brachybacterium saurashtrense (Prokaryotes > Bacteria > Actinomycetota > Brachybacterium)
Genes are placed on KEGG's reference pathway by orthology. The organism may not use every step.
Class: Metabolism > Xenobiotics biodegradation and metabolism

Reactions
  2,5-Dichloro-carboxymethylenebut-2-en-4-olide => 2,5-Dichloro-4-oxohex-2-enedioate. 2,5-Dichloro-carboxymethylenebut-2-en-4-olide + H2O <=> 2,5-Dichloro-4-oxohex-2-enedioate (R06835, EC 3.1.1.45). Catalysed by carboxymethylenebutenolidase: DWV08_09805.
  cis-2-Chloro-4-carboxymethylenebut-2-en-1,4-olide => 2-Chloromaleylacetate. cis-2-Chloro-4-carboxymethylenebut-2-en-1,4-olide + H2O <=> 2-Chloromaleylacetate (R05511, EC 3.1.1.45). Catalysed by carboxymethylenebutenolidase: DWV08_09805.
  trans-4-Carboxymethylenebut-2-en-4-olide => 2-Maleylacetate. trans-4-Carboxymethylenebut-2-en-4-olide + H2O <=> 2-Maleylacetate (R06838, EC 3.1.1.45). Catalysed by carboxymethylenebutenolidase: DWV08_09805.
  cis-4-Carboxymethylenebut-2-en-4-olide => 2-Maleylacetate. cis-4-Carboxymethylenebut-2-en-4-olide + H2O <=> 2-Maleylacetate (R03893, EC 3.1.1.45). Catalysed by carboxymethylenebutenolidase: DWV08_09805.
  Protoanemonin => cis-Acetylacrylate. Protoanemonin + H2O <=> cis-Acetylacrylate (R05510, EC 3.1.1.45). Catalysed by carboxymethylenebutenolidase: DWV08_09805.
  4-Chlorocatechol => 5-Chloro-2-hydroxymuconic semialdehyde. 4-Chlorocatechol + Oxygen <=> 5-Chloro-2-hydroxymuconic semialdehyde (R05406, EC 1.13.11.2). Catalysed by catechol 2,3-dioxygenase: DWV08_15080.
  2,3,5-Trichlorodienelactone => 2,3,5-Trichloromaleylacetate. 2,3,5-Trichlorodienelactone + H2O <=> 2,3,5-Trichloromaleylacetate (R09136, EC 3.1.1.45). Catalysed by carboxymethylenebutenolidase: DWV08_09805.
